GMP biosynthesis in Dromas ardeola

Class: Purine metabolism. Proteins placed by automatic annotation (unreviewed entries).

Sub-pathway: GMP from XMP (L-Gln route)
Step 1 of 1: GMP synthase (glutamine-hydrolyzing) (EC 6.3.5.2). Genes: Gmps (DROARD_R13382, A0A7K5X7I5)
  XMP + L-glutamine + ATP + H2O = GMP + L-glutamate + AMP + diphosphate + 2 H(+) [RHEA:11680]
